Organism: Alloacidobacterium dinghuense 4Y35, genome GCF_014274465.1 (Acidobacteriota); 10 of 12 orthologous groups of one pathway present.

- MetL1, Aspartate kinase (COG0527; EC 2.7.2.4): H7849_RS00390 (WP_186743482.1, 492 aa)
  L-aspartate + ATP = 4-phospho-L-aspartate + ADP
- Asd, Aspartate-semialdehyde dehydrogenase (COG0136; EC 1.2.1.11): H7849_RS00395 (WP_186743483.1, 354 aa), H7849_RS01085 (WP_186743599.1, 352 aa)
  L-aspartate 4-semialdehyde + phosphate + NADP(+) = 4-phospho-L-aspartate + NADPH + H(+)
- DapA, 4-hydroxy-tetrahydrodipicolinate synthase (COG0329; EC 4.3.3.7): H7849_RS00380 (WP_186743480.1, 307 aa), H7849_RS06195 (WP_186745033.1, 306 aa), H7849_RS12095 (WP_186746827.1, 352 aa)
  L-aspartate 4-semialdehyde + pyruvate = (2S,4S)-4-hydroxy-2,3,4,5-tetrahydrodipicolinate + H2O + H(+)
- DapB, 4-hydroxy-tetrahydrodipicolinate reductase (COG0289; EC 1.17.1.8): H7849_RS00385 (WP_186743481.1, 226 aa)
  (1) (S)-2,3,4,5-tetrahydrodipicolinate + NAD(+) + H2O = (2S,4S)-4-hydroxy-2,3,4,5-tetrahydrodipicolinate + NADH + H(+). (2) (S)-2,3,4,5-tetrahydrodipicolinate + NADP(+) + H2O = (2S,4S)-4-hydroxy-2,3,4,5-tetrahydrodipicolinate + NADPH + H(+)
- DapD, Tetrahydrodipicolinate N-succinyltransferase (COG2171; EC 2.3.1.117): H7849_RS00370 (WP_186743478.1, 277 aa)
  (S)-2,3,4,5-tetrahydrodipicolinate + succinyl-CoA + H2O = (S)-2-succinylamino-6-oxoheptanedioate + CoA
- DapF, Diaminopimelate epimerase (COG0253; EC 5.1.1.7): H7849_RS14670 (WP_186740282.1, 270 aa)
  (2S,6S)-2,6-diaminopimelate = meso-2,6-diaminopimelate
- LysA, Diaminopimelate decarboxylase (COG0019; EC 4.1.1.20): H7849_RS09085 (WP_186745868.1, 425 aa)
  meso-2,6-diaminopimelate + H(+) = L-lysine + CO2
- ARO8, 2-aminoadipate aminotransferase (COG1167; EC 2.6.1.39): H7849_RS15535 (WP_285288894.1, 494 aa)
  L-2-aminoadipate + 2-oxoglutarate = 2-oxoadipate + L-glutamate
- LysX, LysW-2-aminoadipate ligase (COG0189; EC 6.3.2.43): H7849_RS14460 (WP_186740227.1, 334 aa), H7849_RS18710 (WP_186741499.1, 328 aa)
  [amino-group carrier protein]-C-terminal-L-glutamate + L-2-aminoadipate + ATP = [amino-group carrier protein]-C-terminal-N-(1,4-dicarboxybutan-1-yl)-L-glutamine + ADP + phosphate + H(+)
- Lys2b, 2-aminoadipate reductase (COG3320; EC 1.2.1.31): H7849_RS03990 (WP_186744325.1, 1098 aa)
  (1) (S)-2-amino-6-oxohexanoate + NADP(+) + H2O = L-2-aminoadipate + NADPH + 2 H(+). (2) (S)-2-amino-6-oxohexanoate + NAD(+) + H2O = L-2-aminoadipate + NADH + 2 H(+)
Not found in this genome: AbgB (COG1473), Saccharopine reductase (COG1748)

Pathway or system: Lysine biosynthesis.
